Pathway: Cytoskeleton in muscle cells - Cololabis saira (Pacific saury)
KEGG pathway csai04820
Organism: Cololabis saira (Pacific saury) (Eukaryotes > Animals > Fishes > other Teleostei)
Derived from the reference map by orthology, which does not show that the pathway is active here.
Class: Cellular Processes > Cell motility

## Genes
- 133443713: AMP deaminase [K01490; EC 3.5.4.6]
- 133448501: AMP deaminase [K01490; EC 3.5.4.6]
- ampd2b (133457262): AMP deaminase [K01490; EC 3.5.4.6]
- ampd1 (133457453): AMP deaminase [K01490; EC 3.5.4.6]
- ampd3a (133461955): AMP deaminase [K01490; EC 3.5.4.6]
- 133425175: sodium/potassium-transporting ATPase subunit alpha-1 [K01539; EC 7.2.2.13]
- 133425177: sodium/potassium-transporting ATPase subunit alpha-1 [K01539; EC 7.2.2.13]
- atp1a3b (133435548): sodium/potassium-transporting ATPase subunit alpha-3b isoform X1 [K01539; EC 7.2.2.13]
- atp1a2a (133452509): sodium/potassium-transporting ATPase subunit alpha-2 [K01539; EC 7.2.2.13]
- atp1a3a (133460662): sodium/potassium-transporting ATPase subunit alpha-3a isoform X1 [K01539; EC 7.2.2.13]
- 133420416: sodium/potassium-transporting ATPase subunit beta [K01540]
- atp1b1b (133425265): sodium/potassium-transporting ATPase subunit beta [K01540]
- 133442476: sodium/potassium-transporting ATPase subunit beta [K01540]
- atp1b4 (133447631): sodium/potassium-transporting ATPase subunit beta [K01540]
- atp1b3a (133452883): sodium/potassium-transporting ATPase subunit beta [K01540]
- atp1b1a (133458075): sodium/potassium-transporting ATPase subunit beta [K01540]
- atp1b2b (133459675): sodium/potassium-transporting ATPase subunit beta [K01540]
- eno3 (133420798): beta-enolase [K01689; EC 4.2.1.11]
- 133434986: gamma-enolase-like [K01689; EC 4.2.1.11]
- eno1b (133448571): enolase 1b, (alpha) [K01689; EC 4.2.1.11]
- eno1a (133457275): enolase 1a, (alpha) isoform X1 [K01689; EC 4.2.1.11]
- eno2 (133460724): gamma-enolase [K01689; EC 4.2.1.11]
- fmn2b (133419736): formin 2 [K02184]
- fmn2a (133463344): formin 2 [K02184]
- daam2 (133462027): disheveled-associated activator of morphogenesis 2 isoform X1 [K04512]
- 133464662: disheveled-associated activator of morphogenesis 1-like isoform X1 [K04512]
- 133418870: thrombospondin-2-like [K04659]
- thbs3a (133440486): thrombospondin-3a [K04659]
- thbs4a (133450431): thrombospondin-4a [K04659]
- thbs4b (133454957): thrombospondin-4-B [K04659]
- comp (133458533): cartilage oligomeric matrix protein [K04659]
- thbs2a (133464010): thrombospondin-2 [K04659]
- dcn (133424395): decorin [K04660]
- lama2 (133418398): laminin, alpha 1/2 [K05637]
- lama1 (133422911): laminin, alpha 1/2 [K05637]
- actb2 (133422608): actin, cytoplasmic 2 [K05692]
- actb1 (133442023): actin, cytoplasmic 1 [K05692]
- 133452530: actin, cytoplasmic 1-like [K05692]
- 133418823: vinculin [K05700]
- 133464043: vinculin-like isoform X1 [K05700]
- fn1a (133446146): fibronectin 1a isoform X1 [K05717]
- fn1b (133460284): fibronectin 1b isoform X1 [K05717]
- itgb1a (133423659): integrin beta-1a isoform X1 [K05719]
- 133452485: integrin beta-1-like [K05719]
- myl1 (133446044): myosin light chain 1 [K05738]
- 133447359: diaphanous 1 [K05740]
- diaph2 (133447183): diaphanous 2 [K05741]
- 133460659: diaphanous 3 [K05745]
- tnnc1b (133456868): troponin C type 1b (slow) [K05865]
- tnnc1a (133457008): troponin C type 1a (slow) [K05865]
- sptan1 (133446805): spectrin alpha, non-erythrocytic (fodrin) [K06114]
- 133441497: spectrin beta, non-erythrocytic 1/4/5 [K06115]
- sptbn1 (133445817): spectrin beta, non-erythrocytic 1/4/5 [K06115]
- sptbn4a (133460118): spectrin beta, non-erythrocytic 1/4/5 [K06115]
- 133463279: spectrin beta, non-erythrocytic 1/4/5 [K06115]
- col1a1b (133419443): collagen type I alpha [K06236]
- col1a1a (133422776): collagen type I alpha [K06236]
- col1a2 (133461598): collagen type I alpha [K06236]
- col4a6 (133420744): collagen alpha-6(IV) chain isoform X1 [K06237]
- col4a5 (133420761): collagen alpha-5(IV) chain [K06237]
- col4a4 (133442110): collagen alpha-4(IV) chain [K06237]
- col4a3 (133442111): collagen alpha-5(IV) chain [K06237]
- col4a2 (133445854): collagen alpha-2(IV) chain isoform X1 [K06237]
- col4a1 (133445855): collagen alpha-1(IV) chain [K06237]
- 133452214: collagen alpha-4(IV) chain-like [K06237]
- 133452686: collagen alpha-5(IV) chain-like [K06237]
- 133440515: collagen alpha-6(VI) chain-like [K06238]
- 133440526: collagen alpha-6(VI) chain-like isoform X1 [K06238]
- 133440527: collagen alpha-6(VI) chain-like [K06238]
- 133440788: collagen alpha-6(VI) chain-like [K06238]
- 133446005: collagen alpha-2(VI) chain-like isoform X1 [K06238]
- 133446275: collagen alpha-3(VI) chain-like [K06238]
- 133453136: collagen alpha-2(VI) chain-like isoform X1 [K06238]
- col6a1 (133453138): collagen alpha-1(VI) chain [K06238]
- hspg2 (133456782): basement membrane-specific heparan sulfate proteoglycan core protein isoform X1 [K06255]
- tln2b (133444229): talin-2 isoform X1 [K06271]
- tln1 (133455544): LOW QUALITY PROTEIN: talin-1 [K06271]
- tln2a (133463503): talin-2a [K06271]
- zyx (133434545): zyxin [K06273]
- itga2b (133452561): integrin alpha-IIb [K06476]
- itga1 (133454952): integrin alpha-1 [K06480]
- itga2.2 (133450706): integrin alpha-2 [K06481]
- itga3b (133419460): integrin alpha-3b [K06482]
- 133422361: integrin alpha-3-like isoform X1 [K06482]
- 133445654: integrin alpha-4-like [K06483]
- 133446243: integrin alpha-4-like [K06483]
- 133449054: integrin alpha-5-like [K06484]
- itga5 (133456770): integrin alpha-5 [K06484]
- itga6a (133445940): integrin alpha-6 isoform X1 [K06485]
- 133446778: integrin alpha-6-like [K06485]
- 133452601: integrin alpha-6-like isoform X1 [K06485]
- itgav (133445829): integrin alpha-V isoform X1 [K06487]
- itgb3b (133419682): integrin beta-3b [K06493]
- itgb3a (133422725): integrin beta-3a [K06493]
- itgb4 (133418810): integrin beta-4 isoform X1 [K06525]
- itga8 (133430601): integrin alpha 8 [K06584]
- itga9 (133463939): integrin alpha 9 [K06585]
- itga10 (133432619): integrin alpha 10 [K06586]
- 133444488: integrin alpha 11 [K06587]
- itga11a (133459607): integrin alpha 11 [K06587]
- itgb5 (133445748): integrin beta 5 [K06588]
- itgb6 (133460401): integrin beta-6 [K06589]
- itgb8 (133461584): integrin beta-8 [K06591]
- fbn1 (133459775): fibrillin 1 [K06825]
- nid2a (133424864): nidogen (entactin) [K06826]
- 133447342: nidogen (entactin) [K06826]
- nid1a (133463315): nidogen (entactin) [K06826]
- 133457969: desmoglein-2.1-like [K07597]
- dsc2l (133452750): desmocollin 2 [K07601]
- 133448671: vimentin-like [K07606]
- viml (133452850): vimentin like isoform X1 [K07606]
- 133425359: desmin [K07610]
- desma (133446028): desmin [K07610]
- lmnb1 (133455484): lamin B [K07611]
- lmnb2 (133457986): lamin B [K07611]
- bgnb (133457128): biglycan [K08118]
- col9a1a (133448710): collagen type IX alpha [K08131]
- col9a3 (133456996): collagen type IX alpha [K08131]
- col9a2 (133460440): collagen type IX alpha [K08131]
- col9a1c (133460969): collagen type IX alpha [K08131]
- col9a1b (133463973): collagen type IX alpha [K08131]
- capn3b (133418611): calpain-3b isoform X1 [K08573; EC 3.4.22.54]
- capn3a (133462927): calpain-3 [K08573; EC 3.4.22.54]
- 133420537: ankyrin-2 [K09255]
- ank2a (133423091): ankyrin-2 [K09255]
- 133461460: tropomyosin alpha-3 chain isoform X1 [K09290]
- csrp2 (133423923): cysteine and glycine-rich protein [K09377]
- csrp1b (133449305): cysteine and glycine-rich protein [K09377]
- csrp1a (133456467): cysteine and glycine-rich protein [K09377]
- csrp3 (133458211): cysteine and glycine-rich protein [K09377]
- 133444783: junction plakoglobin-like [K10056]
- myl2a (133449491): myosin regulatory light chain 2 [K10351]
- myl2b (133451434): myosin regulatory light chain 2 [K10351]
- 133421757: myosin-10 isoform X1 [K10352]
- 133422365: myosin-11-like [K10352]
- 133422827: myosin-9-like isoform X1 [K10352]
- myh11a (133445414): myosin-11a isoform X1 [K10352]
- 133449389: myosin-10-like [K10352]
- myh9a (133450444): myosin-9a [K10352]
- 133443733: F-actin-capping protein subunit alpha-2 [K10364]
- 133449291: F-actin-capping protein subunit alpha-1 [K10364]
- capza1b (133457121): F-actin-capping protein subunit alpha-1b [K10364]
- capzb (133448488): F-actin-capping protein subunit beta isoform X1 [K10365]
- dmd (133425204): dystrophin [K10366]
- tmod4 (133441172): tropomodulin [K10370]
- tmod1 (133444347): tropomodulin [K10370]
- tmod2 (133459894): tropomodulin [K10370]
- tnnt1 (133419886): troponin T, slow skeletal muscle [K10372]
- tpm1 (133444230): tropomyosin alpha-1 chain isoform X1 [K10373]
- tpma (133463401): tropomyosin alpha-1 chain isoform X1 [K10373]
- tpm2 (133455542): tropomyosin 2 [K10374]
- tpm4b (133452429): tropomyosin 4 [K10375]
- tpm4a (133458391): tropomyosin 4 [K10375]
- 133452756: desmoplakin-B-like isoform X1 [K10381]
- plecb (133425476): plectin [K10388]
- pleca (133460612): plectin [K10388]
- trim55b (133423472): tripartite motif-containing protein 55 [K10654]
- 133452960: tripartite motif-containing protein 55 [K10654]
- trim101 (133456979): tripartite motif-containing protein 55 [K10654]
- trim63b (133445688): tripartite motif-containing protein 63 [K10655; EC 2.3.2.27]
- 133457513: troponin C, skeletal muscle [K12042]
- tnnc2.2 (133457514): troponin C, skeletal muscle [K12042]
- 133444425: troponin I, fast skeletal muscle-like [K12043]
- 133458409: troponin I, fast skeletal muscle-like [K12043]
- tnnt2e (133424152): troponin T, cardiac muscle [K12045]
- tnnt2c (133424216): troponin T, cardiac muscle [K12045]
- tnnt2d (133443800): troponin T, cardiac muscle [K12045]
- tnnt2b (133448384): troponin T, cardiac muscle [K12045]
- tnnt2a (133457152): troponin T, cardiac muscle [K12045]
- actc1a (133418647): actin, alpha cardiac muscle 1a [K12314]
- acta1a (133447685): actin alpha 1, skeletal muscle a [K12314]
- 133461939: actin, alpha cardiac muscle [K12314]
- acta1b (133463734): actin alpha 1, skeletal muscle b [K12314]
- mybpc1 (133424560): myosin-binding protein C, slow-type [K12557]
- mybpc2b (133419710): myosin-binding protein C, fast-type [K12558]
- mybpc2a (133421526): myosin-binding protein C, fast-type [K12558]
- sgcd (133460079): delta-sarcoglycan [K12563]
- sgcg (133441607): gamma-sarcoglycan [K12564]
- sgca (133419065): alpha-sarcoglycan [K12565]
- sgcb (133458262): beta-sarcoglycan [K12566]
- ttn.1 (133445626): titin [K12567; EC 2.7.11.1]
- ttn.2 (133445628): titin [K12567; EC 2.7.11.1]
- mybpc3 (133461335): myosin-binding protein C, cardiac-type [K12568]
- emd (133457269): emerin [K12569]
- lmna (133438632): lamin A/C [K12641]
- 133460625: lamin A/C [K12641]
- pkp2 (133424370): plakophilin 2 [K12642]
- myl13 (133452809): myosin light chain 3 [K12749]
- 133454904: myosin light chain 4 [K12750]
- myl7 (133450703): myosin regulatory light chain 7 [K12754]
- 133448839: myosin regulatory light polypeptide 9 [K12755]
- mylpfb (133419036): myosin regulatory light chain 2, skeletal muscle [K12758]
- mylpfa (133421369): myosin regulatory light chain 2, skeletal muscle [K12758]
- elna (133441729): elastin [K14211]
- fhl1a (133447143): four and a half LIM domains protein 1 [K14365]
- 133459498: four and a half LIM domains protein 1 [K14365]
- 133446215: four and a half LIM domains protein 2 [K14380]
- fhl2a (133446570): four and a half LIM domains protein 2 [K14380]
- sdc3 (133461557): syndecan 3 [K16337]
- sdc4 (133449198): syndecan 4 [K16338]
- thbs1b (133418703): thrombospondin 1 [K16857]
- 133462795: thrombospondin 1 [K16857]
- 133423933: fibulin-1-like isoform X1 [K17307]
- fbln1 (133443836): fibulin-1 isoform X1 [K17307]
- 133457020: fibulin-2-like isoform X1 [K17307]
- obscnb (133452774): obscurin isoform X1 [K17531; EC 2.7.11.1]
- obscna (133458441): obscurin [K17531; EC 2.7.11.1]
- 133423705: myosin-6-like [K17751]
- neb (133445737): nebulin isoform X1 [K18267]
- syne1a (133418565): nesprin-1 [K19326]
- syne1b (133462636): nesprin-1 [K19326]
- 133419762: SUN domain-containing protein 1/2 [K19347]
- sun1b (133422702): SUN domain-containing protein 1/2 [K19347]
- sun2 (133442503): SUN domain-containing protein 1/2 [K19347]
- col5a3a (133421920): collagen type V/XI/XXIV/XXVII, alpha [K19721]
- col11a1a (133423626): collagen type V/XI/XXIV/XXVII, alpha [K19721]
- 133425418: collagen type V/XI/XXIV/XXVII, alpha [K19721]
- 133442102: collagen type V/XI/XXIV/XXVII, alpha [K19721]
- col5a2a (133446102): collagen type V/XI/XXIV/XXVII, alpha [K19721]
- col27a1b (133451469): collagen type V/XI/XXIV/XXVII, alpha [K19721]
- 133452443: collagen type V/XI/XXIV/XXVII, alpha [K19721]
- si:ch211-196i2.1 (133454471): collagen type V/XI/XXIV/XXVII, alpha [K19721]
- col27a1a (133454974): collagen type V/XI/XXIV/XXVII, alpha [K19721]
- col5a1 (133455009): collagen type V/XI/XXIV/XXVII, alpha [K19721]
- col24a1 (133458602): collagen type V/XI/XXIV/XXVII, alpha [K19721]
- col11a2 (133460689): collagen type V/XI/XXIV/XXVII, alpha [K19721]
- ldb3b (133418894): PDZ and LIM domain protein 5/6/7 [K19867]
- pdlim7 (133446853): PDZ and LIM domain protein 5/6/7 [K19867]
- pdlim5a (133450551): PDZ and LIM domain protein 5/6/7 [K19867]
- pdlim5b (133455228): PDZ and LIM domain protein 5/6/7 [K19867]
- 133463904: PDZ and LIM domain protein 5/6/7 [K19867]
- myot (133447270): myotilin [K19875]
- tcap (133422377): telethonin [K19879]
- zmp:0000000930 (133440898): telethonin [K19879]
- actn3b (133420597): alpha-actinin-3b [K21073]
- actn2b (133463534): alpha-actinin-2b [K21073]
- ankrd1a (133463854): ankyrin repeat domain-containing protein 1 [K21433]
- syne3 (133462730): nesprin-3 [K21761]
- mypn (133464027): myopalladin [K22028]
- lmod2b (133424231): leiomodin [K22030]
- lmod2a (133444905): leiomodin [K22030]
- lmod1b (133448331): leiomodin [K22030]
- lmod3 (133456839): leiomodin [K22030]
- sspn (133444383): sarcospan [K22194]
- fbn3 (133458437): fibrillin 2/3 [K23342]
- 133441641: PDZ and LIM domain protein 1/2/3/4 [K23353]
- pdlim2 (133450337): PDZ and LIM domain protein 1/2/3/4 [K23353]
- pdlim4 (133459459): PDZ and LIM domain protein 1/2/3/4 [K23353]
- pdlim1 (133463268): PDZ and LIM domain protein 1/2/3/4 [K23353]
- 133459431: spectrin beta, non-erythrocytic 2 [K23932]
- sptbn2 (133459565): spectrin beta, non-erythrocytic 2 [K23932]
- fmnl1b (133419212): formic-like protein [K23957]
- fmnl1a (133422089): formic-like protein [K23957]
- fmnl2b (133425374): formic-like protein [K23957]
- fmnl2a (133445993): formic-like protein [K23957]
- fmnl3 (133457176): formic-like protein [K23957]
- 133418705: inverted formin-2 [K23958]
- inf2 (133462921): inverted formin-2 [K23958]
- snta1 (133448341): alpha-syntrophin [K24063]
- sntb1 (133427116): beta-syntrophin [K24064]
- sntb2 (133443921): beta-syntrophin [K24064]
- 133420804: synaptopodin-2 [K24066]
- 133421732: myosin heavy chain, fast skeletal muscle-like isoform X1 [K24220]
- 133448564: myosin heavy chain, fast skeletal muscle-like [K24220]
- fhl3a (133437175): four and a half LIM domains protein 3 [K24414]
- 133460514: four and a half LIM domains protein 3 [K24414]
- nrap (133418792): nebulin-related-anchoring protein [K24421]
- mybphb (133448387): myosin-binding protein H [K24494]
- mybpha (133457147): myosin-binding protein H [K24494]
- myom1b (133423565): myomesin [K24495]
- myom3 (133437241): myomesin [K24495]
- myom2a (133448735): myomesin [K24495]
- myom1a (133452858): myomesin [K24495]
- myom2b (133463035): myomesin [K24495]
- 133423514: nebulette [K25865]
- dtna (133452782): dystrobrevin alpha [K26998]
- sgce (133461601): epsilon-sarcoglycan [K27061]
- 133420696: zeta-sarcoglycan-like [K27062]
- 133444384: zeta-sarcoglycan [K27062]
- xirp2a (133425352): xin actin-binding repeat-containing protein [K27381]
- xirp2b (133445964): xin actin-binding repeat-containing protein [K27381]
- xirp1 (133453145): xin actin-binding repeat-containing protein [K27381]
- ckmb (133441502): creatine kinase M-type [K27382; EC 2.7.3.2]
- zgc:172076 (133447640): creatine kinase M-type [K27382; EC 2.7.3.2]
- ckma (133460128): creatine kinase M-type [K27382; EC 2.7.3.2]
- 133448528: transmembrane protein 43 [K27488]
